Retinol metabolism in Rhabdornis inornatus

Class: Cofactor metabolism. Proteins placed by automatic annotation (unreviewed entries).

Member: NADP-retinol dehydrogenase (EC 1.1.1.300). Genes: Rdh10 (RHAINO_R03389, A0A7K9LIK6)
  all-trans-retinol + NADP(+) = all-trans-retinal + NADPH + H(+) [RHEA:25033]
